Ergothioneine biosynthesis in Planosporangium mesophilum

Class: Amino-acid biosynthesis. Proteins placed by automatic annotation (unreviewed entries).

Member: glutamate--cysteine ligase (EC 6.3.2.2). Genes: gshA (Pme01_11390, A0A8J3T942)
  L-cysteine + L-glutamate + ATP = gamma-L-glutamyl-L-cysteine + ADP + phosphate + H(+) [RHEA:13285]
Member: L-histidine N(alpha)-methyltransferase (EC 2.1.1.44). Genes: egtD (Pme01_11360, A0A8J3TAY6)
  L-histidine + 3 S-adenosyl-L-methionine = hercynine + 3 S-adenosyl-L-homocysteine + 3 H(+) [RHEA:38471]
Member: gamma-glutamyl hercynylcysteine S-oxide synthase (EC 1.14.99.50). Genes: egtB (Pme01_11380, A0A8J3T9I7)
  gamma-L-glutamyl-L-cysteine + hercynine + O2 = gamma-L-glutamyl-hercynylcysteine S-oxide + H2O [RHEA:42672]
Member: gamma-glutamyl hercynylcysteine S-oxide hydrolase (EC 3.5.1.118). Genes: egtC (Pme01_11370, A0A8J3THF2)
  gamma-L-glutamyl-hercynylcysteine S-oxide + H2O = S-(hercyn-2-yl)-L-cysteine S-oxide + L-glutamate [RHEA:42684]
